Glycine, serine and threonine metabolism - Haloquadratum walsbyi C23
KEGG pathway hwc00260
Organism: Haloquadratum walsbyi C23 (Prokaryotes > Archaea > Methanobacteriota > Haloquadratum)
Genes are placed on KEGG's reference pathway by orthology. The organism may not use every step.
Class: Metabolism > Amino acid metabolism

## Threonine biosynthesis, aspartate => homoserine => threonine (module M00018, complete in this genome)
Step 1: L-Aspartate => 4-Phospho-L-aspartate. ATP + L-Aspartate <=> ADP + 4-Phospho-L-aspartate (R00480, EC 2.7.2.4). Catalysed by aspartate kinase: lysC (Hqrw_1005).
Step 2: 4-Phospho-L-aspartate => L-Aspartate 4-semialdehyde. L-Aspartate 4-semialdehyde + Orthophosphate + NADP+ <=> 4-Phospho-L-aspartate + NADPH + H+ (R02291, EC 1.2.1.11). Catalysed by aspartate-semialdehyde dehydrogenase: asd (Hqrw_3307).
Step 3: L-Aspartate 4-semialdehyde <=> L-Homoserine. L-Homoserine + NAD+ <=> L-Aspartate 4-semialdehyde + NADH + H+ (R01773, EC 1.1.1.3). Catalysed by homoserine dehydrogenase: hom (Hqrw_3912). Alternatively: L-Homoserine + NADP+ <=> L-Aspartate 4-semialdehyde + NADPH + H+ (R01775, EC 1.1.1.3). Catalysed by homoserine dehydrogenase: hom.
Step 4: L-Homoserine => O-Phospho-L-homoserine. ATP + L-Homoserine <=> ADP + O-Phospho-L-homoserine (R01771, EC 2.7.1.39). Catalysed by homoserine kinase: thrB (Hqrw_3851).
Step 5: O-Phospho-L-homoserine => L-Threonine. O-Phospho-L-homoserine + H2O <=> L-Threonine + Orthophosphate (R01466, EC 4.2.3.1). Catalysed by threonine synthase: thrC1 (Hqrw_1047), thrC2 (Hqrw_1669).

## Betaine degradation, bacteria, betaine => pyruvate (module M00975, partly present)
Step 1: Betaine => N,N-Dimethylglycine. Reaction R13016. No gene is listed for this step.
Step 2: N,N-Dimethylglycine => Sarcosine. N,N-Dimethylglycine + Tetrahydrofolate + Oxygen <=> Sarcosine + 5,10-Methylenetetrahydrofolate + Hydrogen peroxide (R01564, EC 1.5.3.10). Catalysed by dimethylglycine oxidase: dmg2 (Hqrw_1891).
Step 3: Sarcosine => Glycine. Reaction R00610 or R12967 or R13029. No gene is listed for this step.
Step 4: Glycine <=> L-Serine. 5,10-Methylenetetrahydrofolate + Glycine + H2O <=> Tetrahydrofolate + L-Serine (R00945, EC 2.1.2.1). Catalysed by glycine hydroxymethyltransferase: glyA (Hqrw_3163).
Step 5: L-Serine => Pyruvate. L-Serine <=> Pyruvate + Ammonia (R00220, EC 4.3.1.19). Catalysed by threonine dehydratase: ilvA1 (Hqrw_1410), ilvA2 (Hqrw_1892).

## Serine biosynthesis, glycerate-3P => serine (module M00020, partly present)
Step 1: 3-Phospho-D-glycerate <=> 3-Phosphonooxypyruvate. 3-Phospho-D-glycerate + NAD+ <=> 3-Phosphonooxypyruvate + NADH + H+ (R01513, EC 1.1.1.95). Catalysed by D-3-phosphoglycerate dehydrogenase / 2-oxoglutarate reductase: serA1 (Hqrw_1048), serA2 (Hqrw_2236).
Step 2: 3-Phosphonooxypyruvate <=> O-Phospho-L-serine. Reaction R04173. No gene is listed for this step.
Step 3: O-Phospho-L-serine => L-Serine. O-Phospho-L-serine + H2O <=> L-Serine + Orthophosphate (R00582, EC 3.1.3.3). Catalysed by phosphoserine phosphatase: serB (Hqrw_1049).

## Further reactions
  [Protein]-S8-aminomethyldihydrolipoyllysine + Tetrahydrofolate <=> Dihydrolipoylprotein + 5,10-Methylenetetrahydrofolate + Ammonia (R04125, EC 2.1.2.10). Catalysed by glycine cleavage system T protein (aminomethyltransferase): Hqrw_3646.
  Glycine => Glyoxylate. Glycine + H2O + Oxygen <=> Glyoxylate + Ammonia + Hydrogen peroxide (R00366, EC 1.4.3.3). Catalysed by D-amino-acid oxidase: dadA (Hqrw_2789).
  L-Threonine => 2-Oxobutanoate. L-Threonine <=> 2-Oxobutanoate + Ammonia (R00996, EC 4.3.1.19). Catalysed by threonine dehydratase: ilvA1, ilvA2.
  L-Serine => L-Tryptophan. L-Serine + Indoleglycerol phosphate <=> L-Tryptophan + D-Glyceraldehyde 3-phosphate + H2O (R02722, EC 4.2.1.20). Catalysed by tryptophan synthase alpha chain: trpA (Hqrw_1194); tryptophan synthase beta chain: trpB (Hqrw_1195).
  D-Glycerate => 2-Phospho-D-glycerate. D-Glycerate + ATP <=> 2-Phospho-D-glycerate + ADP (R08572, EC 2.7.1.165). Catalysed by glycerate 2-kinase: Hqrw_1783.
  2-Phospho-D-glycerate <=> 3-Phospho-D-glycerate (R01518, EC 5.4.2.12). Catalysed by 2,3-bisphosphoglycerate-independent phosphoglycerate mutase: gpmI (Hqrw_3153).

## Modules complete in this genome
  Threonine biosynthesis, aspartate => homoserine => threonine (M00018)
